Pyrimidine synthesis in Bacillus andreraoultii KW 12
Subsystem of AGORA2 Bacillus andreraoultii KW 12, a genome-scale metabolic model of Bacillus andreraoultii KW 12, version 2.01. It holds 23 reactions and 19 genes.

1. Carbamoyl-Phosphate Synthase (Glutamine-Hydrolysing) (CBPS), EC 6.3.5.5
   2 ATP + L-glutamine + H2O + Bicarbonate -> 2 ADP + Carbamoyl phosphate + L-glutamate + 2 H+ + phosphate  (cytosol)
   Genes: (BN1078_RS16450 or BN1078_RS03895) and (BN1078_RS19045 or BN1078_RS03900 or BN1078_RS16455)

2. aspartate carbamoyltransferase (ASPCT), EC 2.1.3.2
   L-aspartate + Carbamoyl phosphate -> N-Carbamoyl-L-aspartate + H+ + phosphate  (cytosol)
   Genes: BN1078_RS16465

3. Dihydroorotase (DHORTS), EC 3.5.2.3
   (S)-dihydroorotate + H2O <-> N-Carbamoyl-L-aspartate + H+  (cytosol)
   Genes: BN1078_RS16460

4. CTP Synthase (Glutamine) (CTPS2), EC 6.3.4.2
   ATP + L-glutamine + H2O + UTP -> ADP + CTP + L-glutamate + 2 H+ + phosphate  (cytosol)
   Genes: BN1078_RS06750

5. dihydoorotic acid dehydrogenase (quinone8) (DHORD2), EC 1.3.5.2
   (S)-dihydroorotate + Ubiquinone-8 -> Orotate + Ubiquinol-8  (cytosol)
   Genes: BN1078_RS16445 and BN1078_RS16440

6. Orotidine-5-phosphate pyrophosphate phosphoribosyltransferase (OROTPT), EC 2.4.2.10
   Orotate + 5-Phospho-alpha-D-ribose 1-diphosphate -> Orotidine 5-phosphate + Diphosphate  (cytosol)
   Genes: BN1078_RS16430

7. Orotidine-5-Phosphate Decarboxylase (OMPDC), EC 4.1.1.23
   H+ + Orotidine 5-phosphate -> CO2 + UMP  (cytosol)
   Genes: BN1078_RS16435

8. dihydroorotic acid (menaquinone-8) (DHORD5), EC 1.3.5.2
   (S)-dihydroorotate + Menaquinone 8 -> Menaquinol 8 + Orotate  (cytosol)
   Genes: BN1078_RS16440 and BN1078_RS16445

9. Uridine Kinase (ATP:Uridine) (URIK1), EC 2.7.1.213, 2.7.1.48
   ATP + Uridine -> ADP + H+ + UMP  (cytosol)
   Genes: BN1078_RS11530

10. cytidine kinase (dCTP:Cytidine) (URIK10), EC 2.7.1.48
   Cytidine + dCTP -> CMP + dCDP + H+  (cytosol)
   Genes: BN1078_RS11530

11. cytidine kinase (dUTP:Cytidine) (URIK11), EC 2.7.1.48
   Cytidine + dUTP -> CMP + dUDP + H+  (cytosol)
   Genes: BN1078_RS11530

12. cytidine kinase (dATP:Cytidine) (URIK12), EC 2.7.1.48
   Cytidine + dATP -> CMP + dADP + H+  (cytosol)
   Genes: BN1078_RS11530

13. cytidine kinase (dGTP:Cytidine) (URIK13), EC 2.7.1.48
   Cytidine + dGTP -> CMP + dGDP + H+  (cytosol)
   Genes: BN1078_RS11530

14. cytidine kinase (dTTP:Cytidine) (URIK14), EC 2.7.1.48
   Cytidine + dTTP -> CMP + dTDP + H+  (cytosol)
   Genes: BN1078_RS11530

15. uridine kinase (GTP:Uridine) (URIK2), EC 2.7.1.48
   GTP + Uridine -> GDP + H+ + UMP  (cytosol)
   Genes: BN1078_RS11530

16. uridine kinase (ITP:Uridine) (URIK3), EC 2.7.1.48
   ITP(3-) + Uridine -> H+ + IDP(3-) + UMP  (cytosol)
   Genes: BN1078_RS11530

17. uridine kinase (UTP:Uridine) (URIK4), EC 2.7.1.48
   Uridine + UTP -> H+ + UDP + UMP  (cytosol)
   Genes: BN1078_RS11530

18. uridine kinase (dCTP:Uridine) (URIK5), EC 2.7.1.48
   dCTP + Uridine -> dCDP + H+ + UMP  (cytosol)
   Genes: BN1078_RS11530

19. uridine kinase (dUTP:Uridine) (URIK6), EC 2.7.1.48
   dUTP + Uridine -> dUDP + H+ + UMP  (cytosol)
   Genes: BN1078_RS11530

20. uridine kinase (dATP:Uridine) (URIK7), EC 2.7.1.48
   dATP + Uridine -> dADP + H+ + UMP  (cytosol)
   Genes: BN1078_RS11530

21. uridine kinase (dGTP:Uridine) (URIK8), EC 2.7.1.48
   dGTP + Uridine -> dGDP + H+ + UMP  (cytosol)
   Genes: BN1078_RS11530

22. uridine kinase (dTTP:Uridine) (URIK9), EC 2.7.1.48
   dTTP + Uridine -> dTDP + H+ + UMP  (cytosol)
   Genes: BN1078_RS11530

23. yUMP synthetase (YUMPS), EC 4.2.1.70
   alpha-D-Ribose 5-phosphate + uracil <-> H2O + Pseudouridine 5-phosphate  (cytosol)
   Genes: (BN1078_RS15910 and BN1078_RS05310) or (unknown gene and BN1078_RS12555 and BN1078_RS10145 and unknown gene and (BN1078_RS16475 or BN1078_RS17815) and unknown gene)